# Ribosome biogenesis in eukaryotes - Streptomyces rectiverticillatus
KEGG pathway srk03008
Organism: Streptomyces rectiverticillatus (Prokaryotes > Bacteria > Actinomycetota > Streptomyces)
Derived from the reference map by orthology, which does not show that the pathway is active here.
Class: Genetic Information Processing > Translation

Genes:
* FGW37_23575: ribonuclease III [K03685; EC 3.1.26.3]
* FGW37_11655: oligoribonuclease [K13288; EC 3.1.-.-]
